Carbohydrate-active enzymes of one genome, by CAZy family (locus or protein name [GenBank protein]).
Glycoside Hydrolases (GH) in 18 proteins; GlycosylTransferases (GT) in 36 proteins; Carbohydrate Esterases (CE) in 7 proteins; Carbohydrate-Binding Modules (CBM) in 18 proteins

GH1 (2): IC805_18150 [QNU21312.1]; IC805_06940 [QNU22642.1]
GH4 (1): IC805_10780 [QNU20074.1]
GH13 (4): IC805_08365 [QNU22896.1]; IC805_10530 (AmyS) [QNU20034.1]; IC805_07900 [QNU22814.1]; IC805_06305 (TreC) [QNU22533.1]
GH23 (1): IC805_07270 [QNU22700.1]
GH36 (2): IC805_19110 [QNU21466.1]; IC805_00495 [QNU21537.1]
GH130 (1): IC805_11075 [QNU23244.1]
GT2 (9): IC805_07045 [QNU23205.1]; IC805_16330 [QNU20979.1]; IC805_13175 [QNU20471.1]; IC805_02520 [QNU21859.1]; IC805_10160 [QNU19969.1]; IC805_04815 [QNU22270.1]; IC805_00985 (fragment) [QNU21611.1]; IC805_00835 [QNU21584.1]; IC805_12520 [QNU20353.1]
GT4 (11): IC805_07220 [QNU22690.1]; IC805_09680 [QNU23112.1]; IC805_07210 [QNU22688.1]; IC805_07195 [QNU22685.1]; IC805_13145 (fragment) [QNU23257.1]; IC805_13155 [QNU20468.1]; IC805_10415 [QNU23238.1]; IC805_18950 (BshA) [QNU21447.1]; IC805_07040 [QNU22659.1]; IC805_13130 [QNU20466.1]; IC805_10425 [QNU20013.1]
GT5 (1): IC805_15315 (GlgA) [QNU20788.1]
GT8 (1): IC805_09225 [QNU23033.1]
GT28 (2): IC805_13515 [QNU20521.1]; IC805_13500 [QNU20518.1]
GT35 (1): IC805_15320 [QNU20789.1]
GT51 (4): IC805_12660 [QNU20380.1]; IC805_05640 [QNU22420.1]; IC805_15700 [QNU20860.1]; IC805_00415 [QNU21523.1]
GT108 (2): IC805_11080 [QNU20117.1]; IC805_11045 [QNU20111.1]
GT119 (3): IC805_02905 (SpovE) [QNU21935.1]; IC805_02700 (FtsW) [QNU21895.1]; IC805_07235 [QNU22693.1]
GT132 (1): IC805_10435 [QNU20015.1]
GTnc (1): IC805_10430 [QNU20014.1]
CE4 (4): IC805_11330 (PdaB) [QNU20148.1]; IC805_03660 [QNU22069.1]; IC805_09320 (PdaA) [QNU23050.1]; IC805_13505 [QNU20519.1]
CE9 (1): IC805_18470 (NagA) [QNU21369.1]
CE12 (1): IC805_01235 [QNU21652.1]
CE14 (1): IC805_18945 (Bshb1) [QNU21446.1]
CBM34+GH13 (1): IC805_07920 [QNU22818.1]
CBM34+GH13+CBM20 (1): IC805_10525 [QNU20033.1]
CBM48+GH13 (1): IC805_15300 (GlgB) [QNU20785.1]
CBM50 (8): IC805_02350 [QNU21827.1]; IC805_16745 (SafA) [QNU21059.1]; IC805_16515 (SpoviD) [QNU21016.1]; IC805_18645 [QNU21401.1]; IC805_04030 [QNU22138.1]; IC805_03965 (YneA) [QNU22126.1]; IC805_08580 [QNU23224.1]; IC805_11125 [QNU20125.1]
CBM50+CBM50+CBM50 (1): IC805_03860 [QNU22105.1]
CBM50+CBM50+CBM50+GH18 (1): IC805_17635 [QNU21223.1]
CBM50+CBM50+GH18 (2): IC805_12090 [QNU20277.1]; IC805_00870 [QNU21589.1]
CBM68+CBM48+GH13 (1): IC805_15590 (PulA) [QNU20838.1]

Name of this entry: Geobacillus thermoleovorans SURF-48B.